External stimuli response > toxic compounds > heavy metal > metallothionein
Carpinus fangiana, MapMan bin assignment (PLAZA 5.0)

Identifier: 26.7.1.1
Parent bin: External stimuli response > toxic compounds > heavy metal

Genes assigned to this bin (8):
- Cfa005363
- Cfa011499
- Cfa011501
- Cfa005362
- Cfa017382
- Cfa011502
- Cfa011500
- Cfa020588
